Quorum sensing - Amycolatopsis mongoliensis
KEGG pathway amog02024
Organism: Amycolatopsis mongoliensis (Prokaryotes > Bacteria > Actinomycetota > Amycolatopsis)
Genes are placed on KEGG's reference pathway by orthology. The organism may not use every step.
Class: Cellular Processes > Cellular community - prokaryotes

Quorum sensing (QS) is a regulatory system that allows bacteria to share information about cell density and adjust gene expression accordingly. All QS bacteria produce and release chemical signal molecules called autoinducers (AIs) that increase in concentration as a function of cell density. The most commonly studied AIs belong to one of the following three categories: acylated homoserine lactones, also referred to as AI-1, used by Gram-negative bacteria; peptide signals, used by Gram-positive bacteria; and AI-2, used by both Gram-negative and Gram-positive bacteria. QS can be divided into at least 4 steps: production of AIs by the bacterial cell; release of AIs, either actively or passively, into the surrounding environment; recognition of AIs by specific receptors; and leading to changes in gene regulation once they exceed a threshold concentration. The processes controlled by QS include virulence, competence, conjugation, antibiotic production, motility, sporulation, and biofilm formation.

[Genes]
QRX60_22505: anthranilate synthase component I family protein [K01657; EC 4.1.3.27]
QRX60_25180: anthranilate synthase component I [K01657; EC 4.1.3.27]
QRX60_25270: 3-deoxy-7-phosphoheptulonate synthase class II [K01626; EC 2.5.1.54]
QRX60_26030: 3-deoxy-7-phosphoheptulonate synthase [K01626; EC 2.5.1.54]
QRX60_01200: response regulator [K07667]
QRX60_30525: response regulator [K07667]
QRX60_14195: glutamate decarboxylase [K01580; EC 4.1.1.15]
QRX60_05295: ABC transporter substrate-binding protein [K02055]
QRX60_13670: extracellular solute-binding protein [K02055]
QRX60_05285: ABC transporter permease [K02053]
QRX60_13685: ABC transporter permease subunit [K02053]
QRX60_05290: ABC transporter permease [K02054]
QRX60_13680: sugar ABC transporter permease [K02054]
QRX60_05300: ABC transporter ATP-binding protein [K02052]
QRX60_13675: ABC transporter ATP-binding protein [K02052]
QRX60_04195: ABC transporter substrate-binding protein [K01999]
QRX60_47570: branched-chain amino acid ABC transporter substrate-binding protein [K01999]
QRX60_04205: branched-chain amino acid ABC transporter permease [K01997]
QRX60_23860: branched-chain amino acid ABC transporter permease [K01997]
QRX60_47575: branched-chain amino acid ABC transporter permease [K01997]
QRX60_04200: branched-chain amino acid ABC transporter permease [K01998]
QRX60_23855: branched-chain amino acid ABC transporter permease [K01998]
QRX60_47580: branched-chain amino acid ABC transporter permease [K01998]
QRX60_04215: ABC transporter ATP-binding protein [K01995]
QRX60_23865: ABC transporter ATP-binding protein [K01995]
QRX60_47585: ABC transporter ATP-binding protein [K01995]
QRX60_04210: ABC transporter ATP-binding protein [K01996]
QRX60_23870: ABC transporter ATP-binding protein [K01996]
QRX60_36335: polysaccharide lyase family 1 protein [K01728; EC 4.2.2.2]
QRX60_36380: pectate lyase [K01728; EC 4.2.2.2]
QRX60_00085: AMP-binding protein [K01897; EC 6.2.1.3]
QRX60_06315: AMP-binding protein [K01897; EC 6.2.1.3]
QRX60_08875: long-chain fatty acid--CoA ligase [K01897; EC 6.2.1.3]
QRX60_25955: long-chain fatty acid--CoA ligase [K01897; EC 6.2.1.3]
QRX60_31780: AMP-binding protein [K01897; EC 6.2.1.3]
QRX60_45510: AMP-binding protein [K01897; EC 6.2.1.3]
QRX60_47630: long-chain fatty acid--CoA ligase [K01897; EC 6.2.1.3]
QRX60_14315: Crp/Fnr family transcriptional regulator [K10914]
QRX60_47280: Crp/Fnr family transcriptional regulator [K10914]
QRX60_44205: class I SAM-dependent methyltransferase [K20331; EC 2.1.1.349]
ribA (QRX60_17190): GTP cyclohydrolase II [K01497; EC 3.5.4.25]
ribA (QRX60_40500): GTP cyclohydrolase II [K01497; EC 3.5.4.25]
QRX60_00680: ABC transporter substrate-binding protein [K15580]
QRX60_18490: ABC transporter substrate-binding protein [K15580]
QRX60_18645: ABC transporter substrate-binding protein [K15580]
QRX60_24420: ABC transporter substrate-binding protein [K15580]
QRX60_18495: ABC transporter permease [K15581]
QRX60_18500: ABC transporter permease [K15582]
QRX60_18505: ABC transporter ATP-binding protein [K15583]
QRX60_18510: dipeptide ABC transporter ATP-binding protein [K10823]
QRX60_11150: ABC transporter substrate-binding protein [K02035]
QRX60_12945: ABC transporter substrate-binding protein [K02035]
QRX60_14035: ABC transporter substrate-binding protein [K02035]
QRX60_16850: ABC transporter substrate-binding protein [K02035]
QRX60_31315: ABC transporter substrate-binding protein [K02035]
QRX60_31325: ABC transporter substrate-binding protein [K02035]
QRX60_31415: ABC transporter substrate-binding protein [K02035]
QRX60_33220: ABC transporter substrate-binding protein [K02035]
QRX60_37585: ABC transporter substrate-binding protein [K02035]
QRX60_37820: ABC transporter substrate-binding protein [K02035]
QRX60_43625: ABC transporter substrate-binding protein [K02035]
QRX60_11145: ABC transporter permease [K02033]
QRX60_12940: ABC transporter permease [K02033]
QRX60_14040: ABC transporter permease [K02033]
QRX60_16860: ABC transporter permease [K02033]
QRX60_19310: ABC transporter permease [K02033]
QRX60_31330: ABC transporter permease [K02033]
QRX60_31420: ABC transporter permease [K02033]
QRX60_33215: ABC transporter permease [K02033]
QRX60_35355: ABC transporter permease [K02033]
QRX60_37580: ABC transporter permease [K02033]
QRX60_37825: ABC transporter permease [K02033]
QRX60_43635: ABC transporter permease [K02033]
QRX60_11140: ABC transporter permease [K02034]
QRX60_12935: ABC transporter permease [K02034]
QRX60_14045: ABC transporter permease [K02034]
QRX60_16865: ABC transporter permease [K02034]
QRX60_31425: ABC transporter permease [K02034]
QRX60_33210: ABC transporter permease [K02034]
QRX60_35360: dipeptide/oligopeptide/nickel ABC transporter permease/ATP-binding protein [K02031]
QRX60_37575: ABC transporter permease [K02034]
QRX60_37830: ABC transporter permease [K02034]
QRX60_43640: dipeptide/oligopeptide/nickel ABC transporter permease/ATP-binding protein [K02031]
QRX60_11135: ABC transporter ATP-binding protein [K02031]
QRX60_12930: ABC transporter ATP-binding protein [K02031]
QRX60_14050: ABC transporter ATP-binding protein [K02031]
QRX60_16870: ABC transporter ATP-binding protein [K02031]
QRX60_19315: ABC transporter ATP-binding protein [K02031]
QRX60_31430: ABC transporter ATP-binding protein [K02031]
QRX60_33225: ABC transporter ATP-binding protein [K02031]
QRX60_37570: ABC transporter ATP-binding protein [K02031]
QRX60_11130: ATP-binding cassette domain-containing protein [K02032]
QRX60_14055: ATP-binding cassette domain-containing protein [K02032]
QRX60_16855: ABC transporter ATP-binding protein [K02032]
QRX60_31435: ATP-binding cassette domain-containing protein [K02032]
QRX60_35365: ABC transporter ATP-binding protein [K02032]
yidC (QRX60_11550): membrane protein insertase YidC [K03217]
yidC (QRX60_21155): membrane protein insertase YidC [K03217]
secE (QRX60_08165): preprotein translocase subunit SecE [K03073]
secG (QRX60_27905): preprotein translocase subunit SecG [K03075]
secY (QRX60_07830): preprotein translocase subunit SecY [K03076]
yajC (QRX60_40750): preprotein translocase subunit YajC [K03210]
secA2 (QRX60_05200): accessory Sec system translocase SecA2 [K03070; EC 7.4.2.8]
secA (QRX60_19505): preprotein translocase subunit SecA [K03070; EC 7.4.2.8]
ftsY (QRX60_01145): signal recognition particle-docking protein FtsY [K03110]
ffh (QRX60_00915): signal recognition particle protein [K03106; EC 3.6.5.4]
QRX60_10825: phospholipase C, phosphocholine-specific [K01114; EC 3.1.4.3]
QRX60_13710: phospholipase C, phosphocholine-specific [K01114; EC 3.1.4.3]
QRX60_21655: alkaline phosphatase family protein [K01114; EC 3.1.4.3]
QRX60_32290: phospholipase C, phosphocholine-specific [K01114; EC 3.1.4.3]
QRX60_36125: phospholipase C, phosphocholine-specific [K01114; EC 3.1.4.3]
QRX60_17695: lantibiotic dehydratase [K20483; EC 3.13.2.4]
QRX60_17700: lanthionine synthetase C family protein [K20484; EC 3.13.2.4]
